EMBL GEMs Nocardioides halotolerans DSM 19273: PHAs Metabolism
Organism: Nocardioides halotolerans DSM 19273
6 reactions and 1 gene.
The model file names no subsystems; reactions are grouped by the subsystem or pathway that their identifiers have in BiGG, VMH, KEGG or MetaCyc, so a group may be only a fragment of its pathway.

1. 3 Hydroxyacyl ACPCoA Transacylase
   (R)-3-Hydroxydodecanoyl-[acyl-carrier protein] + CoA ⇌ Acyl carrier protein + (R)-3-Hydroxydodecanoyl-CoA  (cytosol)

2. 3 Hydroxyacyl ACPCoA Transacylase
   (R)-3-Hydroxytetradecanoyl-[acyl-carrier protein] + CoA ⇌ Acyl carrier protein + (R)-3-hydroxytetradecanoyl-coa  (cytosol)

3. 3 Hydroxyacyl ACPCoA Transacylase
   (R)-3-Hydroxyoctanoyl-[acyl-carrier protein] + CoA ⇌ Acyl carrier protein + (R)-Hydroxyoctanoyl-CoA  (cytosol)

4. 3R  3 Hydroxyacyl CoANADP oxidoreductase, EC 1.1.1.36
   3-Oxooctanoyl-CoA + H+ + NADPH ⇌ NADP+ + (R)-Hydroxyoctanoyl-CoA  (cytosol)
   Genes: WP_028652623.1

5. 3R  3 Hydroxyacyl CoANADP oxidoreductase, EC 1.1.1.36
   3-Oxotetradecanoyl-CoA + H+ + NADPH ⇌ NADP+ + (R)-3-hydroxytetradecanoyl-coa  (cytosol)
   Genes: WP_028652623.1

6. R  Hydroxyacyl CoANADP oxidoreductase
   3-Oxododecanoyl-CoA + H+ + NADPH ⇌ NADP+ + (R)-3-Hydroxydodecanoyl-CoA  (cytosol)
   Genes: WP_028652623.1